Organism: Pseudidiomarina indica. Proteins placed by automatic annotation (unreviewed entries).

Sub-pathway: L-histidine from 5-phospho-alpha-D-ribose 1-diphosphate
Step 1 of 9: ATP phosphoribosyltransferase (EC 2.4.2.17). Genes: hisG (SAMN02927930_01123, A0A1G6C859)
  1-(5-phospho-beta-D-ribosyl)-ATP + diphosphate = 5-phospho-alpha-D-ribose 1-diphosphate + ATP [RHEA:18473]
Step 3 of 9: phosphoribosyl-AMP cyclohydrolase (EC 3.5.4.19); phosphoribosyl-ATP diphosphatase (EC 3.6.1.31). Genes: hisI (SAMN02927930_01117, A0A1G6C7T6)
  1-(5-phospho-beta-D-ribosyl)-5'-AMP + H2O = 1-(5-phospho-beta-D-ribosyl)-5-[(5-phospho-beta-D-ribosylamino)methylideneamino]imidazole-4-carboxamide [RHEA:20049]
  1-(5-phospho-beta-D-ribosyl)-ATP + H2O = 1-(5-phospho-beta-D-ribosyl)-5'-AMP + diphosphate + H(+) [RHEA:22828]
Step 4 of 9: 1-(5-phosphoribosyl)-5-[(5-phosphoribosylamino)methylideneamino]imidazole-4-carboxamide isomerase (EC 5.3.1.16). Genes: hisA (SAMN02927930_01119, A0A1G6C836)
  1-(5-phospho-beta-D-ribosyl)-5-[(5-phospho-beta-D-ribosylamino)methylideneamino]imidazole-4-carboxamide = 5-[(5-phospho-1-deoxy-D-ribulos-1-ylimino)methylamino]-1-(5-phospho-beta-D-ribosyl)imidazole-4-carboxamide [RHEA:15469]
Step 5 of 9: imidazole glycerol-phosphate synthase (EC 4.3.2.10). Genes: SAMN02927930_01118 (A0A1G6C7W3)
  5-[(5-phospho-1-deoxy-D-ribulos-1-ylimino)methylamino]-1-(5-phospho-beta-D-ribosyl)imidazole-4-carboxamide + L-glutamine = D-erythro-1-(imidazol-4-yl)glycerol 3-phosphate + 5-amino-1-(5-phospho-beta-D-ribosyl)imidazole-4-carboxamide + L-glutamate + H(+) [RHEA:24793]
Step 6 of 9: imidazoleglycerol-phosphate dehydratase (EC 4.2.1.19); histidinol-phosphatase (EC 3.1.3.15). Genes: hisB (SAMN02927930_01120, A0A1G6C822)
  D-erythro-1-(imidazol-4-yl)glycerol 3-phosphate = 3-(imidazol-4-yl)-2-oxopropyl phosphate + H2O [RHEA:11040]
  L-histidinol phosphate + H2O = L-histidinol + phosphate [RHEA:14465]
Step 7 of 9: histidinol-phosphate transaminase (EC 2.6.1.9). Genes: hisC (SAMN02927930_00063, A0A1G6A163), hisC (SAMN02927930_01121, A0A1G6C805)
  L-histidinol phosphate + 2-oxoglutarate = 3-(imidazol-4-yl)-2-oxopropyl phosphate + L-glutamate [RHEA:23744]
Step 9 of 9: histidinol dehydrogenase (EC 1.1.1.23). Genes: hisD (SAMN02927930_01122, A0A1G6C860)
  L-histidinol + 2 NAD(+) + H2O = L-histidine + 2 NADH + 3 H(+) [RHEA:20641]

Pathway: L-histidine biosynthesis (amino-acid biosynthesis) in Pseudidiomarina indica.
